A KEGG organism pathway
Organism: Rhodanobacter denitrificans (Prokaryotes > Bacteria > other Gammaproteobacteria > Rhodanobacter)
Projected from a reference pathway through KEGG orthologs, so not all of it need apply to this organism.

Reaction sequence 1:
1. GTP => 2,5-Diamino-6-(5-phospho-D-ribosylamino)pyrimidin-4(3H)-one. GTP + 4 H2O <=> Formate + 2,5-Diamino-6-(5-phospho-D-ribosylamino)pyrimidin-4(3H)-one + 2 Orthophosphate (R00425, EC 3.5.4.25). Catalysed by 3,4-dihydroxy 2-butanone 4-phosphate synthase / GTP cyclohydrolase II: R2APBS1_0777.
2. 2,5-Diamino-6-(5-phospho-D-ribosylamino)pyrimidin-4(3H)-one => 5-Amino-6-(5'-phosphoribosylamino)uracil. 2,5-Diamino-6-(5-phospho-D-ribosylamino)pyrimidin-4(3H)-one + H2O <=> 5-Amino-6-(5'-phosphoribosylamino)uracil + Ammonia (R03459, EC 3.5.4.26). Catalysed by diaminohydroxyphosphoribosylaminopyrimidine deaminase / 5-amino-6-(5-phosphoribosylamino)uracil reductase: R2APBS1_0773.
3. 5-Amino-6-(5'-phosphoribosylamino)uracil => 5-Amino-6-(5'-phospho-D-ribitylamino)uracil. 5-Amino-6-(5'-phospho-D-ribitylamino)uracil + NADP+ <=> 5-Amino-6-(5'-phosphoribosylamino)uracil + NADPH + H+ (R03458, EC 1.1.1.193). Catalysed by diaminohydroxyphosphoribosylaminopyrimidine deaminase / 5-amino-6-(5-phosphoribosylamino)uracil reductase: R2APBS1_0773.
4. 5-Amino-6-(5'-phospho-D-ribitylamino)uracil => 5-Amino-6-(1-D-ribitylamino)uracil. 5-Amino-6-(5'-phospho-D-ribitylamino)uracil + H2O <=> 5-Amino-6-(1-D-ribitylamino)uracil + Orthophosphate (R07280, EC 3.1.3.104). Catalysed by FMN hydrolase / 5-amino-6-(5-phospho-D-ribitylamino)uracil phosphatase: R2APBS1_0412.
5. New starting compound: D-Ribulose 5-phosphate => L-3,4-Dihydroxybutan-2-one 4-phosphate. D-Ribulose 5-phosphate <=> L-3,4-Dihydroxybutan-2-one 4-phosphate + Formate (R07281, EC 4.1.99.12). Catalysed by 3,4-dihydroxy 2-butanone 4-phosphate synthase / GTP cyclohydrolase II: R2APBS1_0777.
6. 5-Amino-6-(1-D-ribitylamino)uracil + L-3,4-Dihydroxybutan-2-one 4-phosphate => 6,7-Dimethyl-8-(D-ribityl)lumazine. 5-Amino-6-(1-D-ribitylamino)uracil + L-3,4-Dihydroxybutan-2-one 4-phosphate <=> 6,7-Dimethyl-8-(D-ribityl)lumazine + 2 H2O + Orthophosphate (R04457, EC 2.5.1.78). Catalysed by 6,7-dimethyl-8-ribityllumazine synthase: R2APBS1_0779.
7. 6,7-Dimethyl-8-(D-ribityl)lumazine => Riboflavin. 2 6,7-Dimethyl-8-(D-ribityl)lumazine <=> Riboflavin + 5-Amino-6-(1-D-ribitylamino)uracil (R00066, EC 2.5.1.9). Catalysed by riboflavin synthase: R2APBS1_0776.
8. Riboflavin => FMN. ATP + Riboflavin <=> ADP + FMN (R00549, EC 2.7.1.26). Catalysed by riboflavin kinase / FMN adenylyltransferase: R2APBS1_1237.
9. FMN => FAD. ATP + FMN <=> Diphosphate + FAD (R00161, EC 2.7.7.2). Catalysed by riboflavin kinase / FMN adenylyltransferase: R2APBS1_1237.

Further reactions:
  FMN => Riboflavin. FMN + H2O <=> Riboflavin + Orthophosphate (R00548, EC 3.1.3.102). Catalysed by FMN hydrolase / 5-amino-6-(5-phospho-D-ribitylamino)uracil phosphatase: R2APBS1_0412.
  Dimethylallyl diphosphate => Dimethylallyl phosphate. Dimethylallyl diphosphate + H2O <=> Dimethylallyl phosphate + Orthophosphate (R12896, EC 3.6.1.-). Catalysed by ADP-ribose diphosphatase: R2APBS1_2957.

The pathway described above: Riboflavin metabolism - Rhodanobacter denitrificans
KEGG pathway rhd00740
Class: Metabolism > Metabolism of cofactors and vitamins

Modules complete in this genome:
  Riboflavin biosynthesis, plants and bacteria, GTP => riboflavin/FMN/FAD (M00125)
